Transport in Streptacidiphilus melanogenes NBRC 103184
Subsystem of EMBL GEMs Streptacidiphilus melanogenes NBRC 103184, a genome-scale metabolic model of Streptacidiphilus melanogenes NBRC 103184. It holds 83 reactions and 73 genes.
The model file names no subsystems; reactions are grouped by the subsystem or pathway that their identifiers have in BiGG, VMH, KEGG or MetaCyc, so a group may be only a fragment of its pathway.

1. 2  hydroxymethyl phenol transport inout via proton symport (2HXMPt6)
   H+ [extracellular space] + 2 Hydroxymethyl phenol [extracellular space] <-> H+ [cytosol] + 2 Hydroxymethyl phenol [cytosol]

2. 2 Phosphoglycolate transport inout via proton symport (2PGLYCt6)
   H+ [extracellular space] + 2-Phosphoglycolate [extracellular space] <-> 2-Phosphoglycolate [cytosol] + H+ [cytosol]

3. 5 Methylthio D ribose transport inout via proton symport (5MTRt2)
   5-Methylthio-D-ribose [extracellular space] + H+ [extracellular space] <-> 5-Methylthio-D-ribose [cytosol] + H+ [cytosol]

4. L arabinitol transport via passive diffusion (ABTt_1)
   L Arabinitol [extracellular space] <-> L Arabinitol [cytosol]

5. N-Acetyl-D-glucosamine transport via PEP:Pyr PTS (ACGApts)
   Phosphoenolpyruvate [cytosol] + N-Acetyl-D-glucosamine [extracellular space] -> N-Acetyl-D-glucosamine 6-phosphate [cytosol] + Pyruvate [cytosol]
   Genes: WP_042381330.1 and WP_042385718.1 and WP_084725801.1

6. ACYSBMNt
   Acetyl-cystine-bimane [cytosol] <-> Acetyl-cystine-bimane [extracellular space]

7. Adenosine transport in via proton symport (ADNt2)
   Adenosine [extracellular space] + H+ [extracellular space] -> Adenosine [cytosol] + H+ [cytosol]
   Genes: WP_042378232.1

8. Agmatine/putrescine antiporter (periplasm) (AGMPTRCtpp)
   Putrescine [cytosol] + Agmatine [periplasm] <-> Agmatine [cytosol] + Putrescine [periplasm]
   Genes: WP_042385148.1

9. L-arabinose transport via ABC system (ARBabc), EC 3.6.3.17
   ATP [cytosol] + H2O [cytosol] + L-Arabinose [extracellular space] -> ADP [cytosol] + L-Arabinose [cytosol] + H+ [cytosol] + Phosphate [cytosol]
   Genes: WP_042378312.1 or (WP_042378312.1 and WP_042385118.1 and WP_084724624.1)

10. L-arabinose transport via proton symport (ARBt2r)
   L-Arabinose [extracellular space] + H+ [extracellular space] <-> L-Arabinose [cytosol] + H+ [cytosol]
   Genes: WP_052434790.1

11. Arbutin transport via PEPPyr PTS (ARBTpts)
   Phosphoenolpyruvate [cytosol] + Arbutin [extracellular space] -> Arbutin 6-phosphate [cytosol] + Pyruvate [cytosol]
   Genes: WP_042381329.1 and WP_042381330.1 and WP_084725801.1

12. L asparagine reversible transport via proton symport (ASNt2r)
   L-Asparagine [extracellular space] + H+ [extracellular space] <-> L-Asparagine [cytosol] + H+ [cytosol]
   Genes: WP_042383668.1

13. Beta Alanine transport in via proton symport (BALAt2r)
   Beta-Alanine [extracellular space] + H+ [extracellular space] -> Beta-Alanine [cytosol] + H+ [cytosol]
   Genes: WP_042387591.1

14. BMNt
   Bimane [cytosol] <-> Bimane [extracellular space]

15. Calcium efflux  via ABC system (CA2abc1), EC 3.6.3, 3.6.3.8
   ATP [cytosol] + Calcium [cytosol] + H2O [cytosol] -> ADP [cytosol] + H+ [cytosol] + Phosphate [cytosol] + Calcium [extracellular space]
   Genes: WP_042385222.1

16. Calcium transport inout via proton antiporter (CAt4)
   Calcium [cytosol] + H+ [extracellular space] <-> H+ [cytosol] + Calcium [extracellular space]
   Genes: WP_042378036.1

17. Choline transport via ABC system (CHLabc)
   ATP [cytosol] + H2O [cytosol] + Choline [extracellular space] -> ADP [cytosol] + Choline [cytosol] + H+ [cytosol] + Phosphate [cytosol]
   Genes: WP_042378054.1 and WP_042378415.1 and WP_042378992.1 and WP_052434044.1

18. Cobalt (Co+2) transport via diffusion (extracellular to cytoplasm) (COBALTt5)
   Co2+ [cytosol] <-> Co2+ [extracellular space]
   Genes: WP_042384219.1 or WP_042388114.1

19. Cytosine transport in via proton symport (CSNt2)
   Cytosine [extracellular space] + H+ [extracellular space] -> Cytosine [cytosol] + H+ [cytosol]
   Genes: WP_042378232.1

20. Cytidine transport in via proton symport (CYTDt2)
   Cytidine [extracellular space] + H+ [extracellular space] -> Cytidine [cytosol] + H+ [cytosol]

21. Diacetyl transport out via proton antiport (DACTt3)
   H+ [extracellular space] + Diacetyl [cytosol] -> H+ [cytosol] + Diacetyl [extracellular space]

22. Iron (II) transport via ABC system (FE2abc)
   ATP [cytosol] + H2O [cytosol] + Fe2+ [extracellular space] -> ADP [cytosol] + Fe2+ [cytosol] + H+ [cytosol] + Phosphate [cytosol]
   Genes: (WP_042381772.1 and WP_042383628.1) or (WP_052434206.1 and WP_052434827.1 and WP_052434835.1)

23. Iron (III) transport via ABC system (FE3abc), EC 3.6.3.30
   ATP [cytosol] + H2O [cytosol] + Fe3+ [extracellular space] -> ADP [cytosol] + Fe3+ [cytosol] + H+ [cytosol] + Phosphate [cytosol]
   Genes: WP_042381772.1 and WP_042383628.1

24. D-fructose transport in via proton symport (periplasm) (FRUt3)
   D-Fructose [periplasm] + H+ [periplasm] -> D-Fructose [cytosol] + H+ [cytosol]
   Genes: WP_042386911.1

25. Fumarate reversible transport via symport (FUMt2r)
   Fumarate [extracellular space] + H+ [extracellular space] <-> Fumarate [cytosol] + H+ [cytosol]
   Genes: WP_042382558.1

26. D galactose transport in via proton symport (GALt2)
   D-Galactose [extracellular space] + H+ [extracellular space] -> D-Galactose [cytosol] + H+ [cytosol]
   Genes: WP_042385203.1 or WP_052434753.1 or WP_052434790.1

27. D-galacturonate transport via proton symport, reversible (GALURt2r)
   D-Galacturonate [extracellular space] + H+ [extracellular space] <-> D-Galacturonate [cytosol] + H+ [cytosol]
   Genes: WP_042381148.1

28. D-glucosamine transport via PEP:Pyr PTS (GAMpts)
   Phosphoenolpyruvate [cytosol] + D-Glucosamine [extracellular space] -> D-Glucosamine 6-phosphate [cytosol] + Pyruvate [cytosol]
   Genes: WP_042381329.1 and WP_042381330.1 and WP_084725801.1

29. D-glucose transport via ABC system (GLCabc), EC 3.6.3.17
   ATP [cytosol] + H2O [cytosol] + D-Glucose [extracellular space] -> ADP [cytosol] + D-Glucose [cytosol] + H+ [cytosol] + Phosphate [cytosol]
   Genes: WP_042383445.1 and WP_052434252.1 and WP_084725267.1

30. D-gluconate transport via proton symport, reversible (GLCNt2r)
   D-Gluconate [extracellular space] + H+ [extracellular space] <-> D-Gluconate [cytosol] + H+ [cytosol]

31. D-glucose transport via PEP:Pyr PTS (GLCpts)
   Phosphoenolpyruvate [cytosol] + D-Glucose [extracellular space] -> D-Glucose 6-phosphate [cytosol] + Pyruvate [cytosol]
   Genes: WP_042381329.1 and WP_042385714.1

32. D-glucuronate transport via proton symport, reversible (GLCURt2r)
   D-Glucuronate [extracellular space] + H+ [extracellular space] <-> D-Glucuronate [cytosol] + H+ [cytosol]
   Genes: WP_042381148.1

33. Glucan transport via ATP transporter (GLUCAN2abc)
   ATP [cytosol] + H2O [cytosol] + Beta-1,3/1,4-glucan (Barley, n=6, Glc beta1->3,4 Glc) [extracellular space] -> ADP [cytosol] + H+ [cytosol] + Phosphate [cytosol] + Beta-1,3/1,4-glucan (Barley, n=6, Glc beta1->3,4 Glc) [cytosol]

34. Glucan transport via ATP transporter (GLUCANabc)
   ATP [cytosol] + H2O [cytosol] + Beta-1,3/1,4-glucan (Barley, n=4, Glc beta1->3,4 Glc) [extracellular space] -> ADP [cytosol] + H+ [cytosol] + Phosphate [cytosol] + Beta-1,3/1,4-glucan (Barley, n=4, Glc beta1->3,4 Glc) [cytosol]

35. Glycine betaine transport via ABC system (GLYBabc)
   ATP [cytosol] + H2O [cytosol] + Glycine betaine [extracellular space] -> ADP [cytosol] + Glycine betaine [cytosol] + H+ [cytosol] + Phosphate [cytosol]
   Genes: WP_042378054.1 and WP_042378415.1 and WP_042378992.1 and WP_052434044.1

36. Glycine betaine transport via proton symport, reversible (GLYBt2r)
   Glycine betaine [extracellular space] + H+ [extracellular space] <-> Glycine betaine [cytosol] + H+ [cytosol]

37. Sn-Glycerol 3-phosphate transport via ABC system (GLYC3Pabc), EC 3.6.3.20
   ATP [cytosol] + H2O [cytosol] + Glycerol 3-phosphate [extracellular space] -> ADP [cytosol] + Glycerol 3-phosphate [cytosol] + H+ [cytosol] + Phosphate [cytosol]
   Genes: WP_042376940.1 and WP_042378358.1 and WP_042385120.1

38. Glycerol transport via uniport (facilitated diffusion) (GLYCt1)
   Glycerol [extracellular space] -> Glycerol [cytosol]
   Genes: WP_042381355.1

39. Hexadecanoate transport via proton symport (HDCAt2pp)
   H+ [periplasm] + Hexadecanoate (n-C16:0) [periplasm] -> H+ [cytosol] + Hexadecanoate (n-C16:0) [cytosol]
   Genes: WP_042383336.1

40. Hexanesulfonate transport via ABC system (HEXSabc)
   ATP [cytosol] + H2O [cytosol] + Hexanesulfonate [extracellular space] -> ADP [cytosol] + H+ [cytosol] + Phosphate [cytosol] + Hexanesulfonate [cytosol]

41. L histidine reversible transport via proton symport (HISt2r)
   H+ [extracellular space] + L-Histidine [extracellular space] <-> H+ [cytosol] + L-Histidine [cytosol]
   Genes: WP_084724652.1

42. Hydroquinone transport inout via proton symport (HQNt6)
   H+ [extracellular space] + Hydroquinone [extracellular space] <-> H+ [cytosol] + Hydroquinone [cytosol]

43. Indoleacetaldehyde transport  extracellular (ID3ACALDt)
   Indole 3 acetaldehyde [cytosol] <-> Indole 3 acetaldehyde [extracellular space]

44. Inosine transport in via proton symport (INSt2)
   H+ [extracellular space] + Inosine [extracellular space] -> H+ [cytosol] + Inosine [cytosol]
   Genes: WP_042378232.1

45. Inositol transport in via proton symport (INSTt2)
   H+ [extracellular space] + Myo-Inositol [extracellular space] <-> H+ [cytosol] + Myo-Inositol [cytosol]

46. Potassium ABC transporter (Kabc), EC 3.6.3.12
   ATP [cytosol] + H2O [cytosol] + Potassium [extracellular space] -> ADP [cytosol] + H+ [cytosol] + Potassium [cytosol] + Phosphate [cytosol]
   Genes: WP_042379827.1 and WP_042381058.1 and WP_042381061.1

47. Lactose transport via ABC system (import) (LCTSabc)
   ATP [cytosol] + H2O [cytosol] + Lactose [extracellular space] -> ADP [cytosol] + H+ [cytosol] + Lactose [cytosol] + Phosphate [cytosol]
   Genes: WP_042384215.1 and WP_052434534.1 and WP_084725235.1

48. L-leucine transport in via sodium symport (LEUt4rpp)
   L-Leucine [periplasm] + Sodium [periplasm] <-> L-Leucine [cytosol] + Sodium [cytosol]

49. L LACt3 (L_LACt3)
   L-Lactate [cytosol] + H+ [extracellular space] -> H+ [cytosol] + L-Lactate [extracellular space]
   Genes: WP_042385619.1

50. Laminoribiose transport via ABC-transporter (LMN2abc)
   ATP [cytosol] + H2O [cytosol] + Laminaribiose [extracellular space] -> ADP [cytosol] + H+ [cytosol] + Phosphate [cytosol] + Laminaribiose [cytosol]

51. L lysine transport out via proton antiport reversible (LYSt3r)
   L-Lysine [cytosol] + H+ [extracellular space] -> H+ [cytosol] + L-Lysine [extracellular space]
   Genes: WP_042390220.1

52. L malate reversible transport via proton symport (MALt2r)
   H+ [extracellular space] + L-Malate [extracellular space] <-> H+ [cytosol] + L-Malate [cytosol]
   Genes: WP_042382558.1

53. Maltose transport via ABC system (MALTabc), EC 3.6.3.19
   ATP [cytosol] + H2O [cytosol] + Maltose [extracellular space] -> ADP [cytosol] + H+ [cytosol] + Maltose [cytosol] + Phosphate [cytosol]
   Genes: (WP_042378347.1 and WP_042385115.1 and WP_084725235.1) or (WP_042383445.1 and WP_052434252.1 and WP_084725267.1)

54. MALTHPabc
   ATP [cytosol] + H2O [cytosol] + Maltoheptaose [extracellular space] -> ADP [cytosol] + H+ [cytosol] + Maltoheptaose [cytosol] + Phosphate [cytosol]
   Genes: WP_042383445.1 and WP_052434252.1 and WP_084725267.1

55. L-methionine transport via ABC system (METabc)
   ATP [cytosol] + H2O [cytosol] + L-Methionine [extracellular space] -> ADP [cytosol] + H+ [cytosol] + L-Methionine [cytosol] + Phosphate [cytosol]

56. Magnesium transport in/out via permease (no H+) (MGt5)
   Magnesium [extracellular space] -> Magnesium [cytosol]
   Genes: WP_042376986.1 or WP_042382024.1 or WP_042384219.1 or WP_042388114.1 or WP_042388885.1

57. Manganese transport in via proton symport (MNt2)
   H+ [extracellular space] + Mn2+ [extracellular space] -> H+ [cytosol] + Mn2+ [cytosol]
   Genes: WP_042383892.1 or WP_084725715.1

58. Sodium proton antiporter (H:NA is 2) (NAt3_2)
   Sodium [cytosol] + 2 H+ [extracellular space] -> 2 H+ [cytosol] + Sodium [extracellular space]
   Genes: WP_052434975.1

59. Nickel transport via ABC system (NIabc), EC 3.6.3.24
   ATP [cytosol] + H2O [cytosol] + Nickel [extracellular space] -> ADP [cytosol] + H+ [cytosol] + Nickel [cytosol] + Phosphate [cytosol]
   Genes: WP_084724524.1

60. Pdima translocase (PDIMAT)
   Phthiocerol dimycocerosate A (Mtb) [cytosol] -> Phthiocerol dimycocerosate A (Mtb) [extracellular space]

61. Phosphate transport via ABC system (PIabc), EC 3.6.3.27
   ATP [cytosol] + H2O [cytosol] + Phosphate [extracellular space] -> ADP [cytosol] + H+ [cytosol] + 2 Phosphate [cytosol]
   Genes: WP_042387537.1 or WP_042389432.1

62. L-proline transport via ABC system (PROabc)
   ATP [cytosol] + H2O [cytosol] + L-Proline [extracellular space] -> ADP [cytosol] + H+ [cytosol] + Phosphate [cytosol] + L-Proline [cytosol]
   Genes: WP_042378054.1 and WP_042378415.1 and WP_042378992.1 and WP_052434044.1

63. Raffinose transport in via proton symport (RAFFINt2)
   H+ [extracellular space] + Raffinose [extracellular space] -> H+ [cytosol] + Raffinose [cytosol]

64. D-ribose transport via ABC system (RIBabc), EC 3.6.3.17
   ATP [cytosol] + H2O [cytosol] + D-Ribose [extracellular space] -> ADP [cytosol] + H+ [cytosol] + Phosphate [cytosol] + D-Ribose [cytosol]
   Genes: WP_042383445.1 and WP_052434252.1 and WP_084725267.1

65. Salicin transport via PEP:Pyr PTS (SALCpts)
   Phosphoenolpyruvate [cytosol] + Salicin [extracellular space] -> Pyruvate [cytosol] + Salicin 6-phosphate [cytosol]
   Genes: WP_042381329.1 and WP_042381330.1 and WP_084725801.1

66. SKMt2
   H+ [extracellular space] + Shikimate [extracellular space] <-> H+ [cytosol] + Shikimate [cytosol]
   Genes: WP_042389843.1

67. Sulfur diffusion (St)
   Sulfur [extracellular space] <-> Sulfur [cytosol]
   Genes: none (spontaneous)

68. Sulfate transport via ABC system (SULabc), EC 3.6.3.25
   ATP [cytosol] + H2O [cytosol] + Sulfate [extracellular space] -> ADP [cytosol] + H+ [cytosol] + Phosphate [cytosol] + Sulfate [cytosol]
   Genes: WP_042385225.1

69. L threonine reversible transport via proton symport (THRt2r)
   H+ [extracellular space] + L-Threonine [extracellular space] <-> H+ [cytosol] + L-Threonine [cytosol]
   Genes: WP_084725395.1

70. Trehalose  transport via ABC system (TREabc)
   ATP [cytosol] + H2O [cytosol] + Trehalose [extracellular space] -> ADP [cytosol] + H+ [cytosol] + Phosphate [cytosol] + Trehalose [cytosol]
   Genes: WP_042383445.1 and WP_052434252.1 and WP_084725267.1

71. Thiosulfate transport via ABC system (TSULabc), EC 3.6.3.25
   ATP [cytosol] + H2O [cytosol] + Thiosulfate [extracellular space] -> ADP [cytosol] + H+ [cytosol] + Phosphate [cytosol] + Thiosulfate [cytosol]
   Genes: WP_042385225.1

72. Uracil transport in via proton symport (URAt2)
   H+ [extracellular space] + Uracil [extracellular space] -> H+ [cytosol] + Uracil [cytosol]
   Genes: WP_042381842.1 or WP_042386106.1

73. Urate permease (URATEt_1)
   H+ [extracellular space] + Urate [extracellular space] <-> H+ [cytosol] + Urate [cytosol]
   Genes: WP_084725652.1

74. Xanthine transport in via proton symport (XANt2)
   H+ [extracellular space] + Xanthine [extracellular space] -> H+ [cytosol] + Xanthine [cytosol]
   Genes: WP_084725652.1

75. Xylotriose ABC transport (XYL3abc)
   ATP [cytosol] + H2O [cytosol] + Xylotriose [extracellular space] -> ADP [cytosol] + H+ [cytosol] + Phosphate [cytosol] + Xylotriose [cytosol]

76. D-xylose transport via ABC system (XYLabc)
   ATP [cytosol] + H2O [cytosol] + D-Xylose [extracellular space] -> ADP [cytosol] + H+ [cytosol] + Phosphate [cytosol] + D-Xylose [cytosol]
   Genes: (WP_042383445.1 and WP_052434252.1 and WP_084725267.1) or (WP_052434602.1 and WP_084725072.1 and WP_084725363.1) or (WP_052434736.1 and WP_084724957.1 and WP_084725072.1)

77. Oligo-xylan ABC transport (XYLANabc)
   ATP [cytosol] + H2O [cytosol] + Xylan (4 backbone units, 1 glcur side chain) [extracellular space] -> ADP [cytosol] + H+ [cytosol] + Phosphate [cytosol] + Xylan (4 backbone units, 1 glcur side chain) [cytosol]

78. Xylobiose ABC transport (XYLBabc)
   ATP [cytosol] + H2O [cytosol] + Xylobiose [extracellular space] -> ADP [cytosol] + H+ [cytosol] + Phosphate [cytosol] + Xylobiose [cytosol]

79. D-xylose transport in via proton symport (XYLt2)
   H+ [extracellular space] + D-Xylose [extracellular space] -> H+ [cytosol] + D-Xylose [cytosol]
   Genes: WP_042385203.1 or WP_052434790.1

80. Copper transport via ABC system (Cuabc), EC 3.6.3.4
   ATP [cytosol] + H2O [cytosol] + Cu2+ [extracellular space] -> ADP [cytosol] + Cu2+ [cytosol] + H+ [cytosol] + Phosphate [cytosol]
   Genes: WP_042379275.1

81. Copper export via ATPase (Cut1), EC 3.6.3.4
   ATP [cytosol] + Cu2+ [cytosol] + H2O [cytosol] -> ADP [cytosol] + H+ [cytosol] + Phosphate [cytosol] + Cu2+ [extracellular space]
   Genes: WP_042379275.1 or WP_042383162.1

82. Zinc transport out via antiport (ZN2t4)
   Zinc [cytosol] + H+ [extracellular space] + Potassium [extracellular space] -> H+ [cytosol] + Potassium [cytosol] + Zinc [extracellular space]
   Genes: WP_042386944.1

83. Zinc transport via ABC system (ZNabc), EC 3.6.3.5
   ATP [cytosol] + H2O [cytosol] + Zinc [extracellular space] -> ADP [cytosol] + H+ [cytosol] + Phosphate [cytosol] + Zinc [cytosol]